L-alanine degradation via dehydrogenase pathway in Streptomyces acidicola

Class: Amino-acid degradation. Proteins placed by automatic annotation (unreviewed entries).

Sub-pathway: NH(3) and pyruvate from L-alanine
Step 1 of 1: alanine dehydrogenase (EC 1.4.1.1). Genes: ald (FPZ41_06725, A0A5N8WLG8)
  L-alanine + NAD(+) + H2O = pyruvate + NH4(+) + NADH + H(+) [RHEA:18405]
